Organism: Streptococcus equinus ATCC 700338. Proteins placed by automatic annotation (unreviewed entries).

Member: UTP--glucose-1-phosphate uridylyltransferase (EC 2.7.7.9). Genes: galU (HMPREF9319_1909, E0PGD6)
  alpha-D-glucose 1-phosphate + UTP + H(+) = UDP-alpha-D-glucose + diphosphate [RHEA:19889]

Pathway: nucleotide-sugar metabolism (carbohydrate metabolism) in Streptococcus equinus ATCC 700338.
